Pathway: Ubiquinone and other terpenoid-quinone biosynthesis - Chlorella variabilis
KEGG pathway cvr00130
Organism: Chlorella variabilis (Eukaryotes > Plants > Green algae > Trebouxiophyceae)
Genes are placed on KEGG's reference pathway by orthology. The organism may not use every step.
Class: Metabolism > Metabolism of cofactors and vitamins

Ubiquinone (UQ), also called coenzyme Q, and plastoquinone (PQ) are electron carriers in oxidative phosphorylation and photosynthesis, respectively. The quinoid nucleus of ubiquinone is derived from the shikimate pathway; 4-hydroxybenzoate is directly formed from chorismate in bacteria, while it can be formed from either chorismate or tyrosine in yeast. The following biosynthesis of terpenoid moiety involves reactions of prenylation, decarboxylation, and three hydroxylations alternating with three methylations. The order of these reactions are somewhat different between bacteria and yeast. Phylloquinone (vitamin K1), menaquinone (vitamin K2), and tocopherol (vitamin E) are fat-soluble vitamins. Phylloquinone is a compound present in all photosynthetic plants serving as a cofactor for photosystem I-mediated electron transport. Menaquinone is an obligatory component of the electron-transfer pathway in bacteria.

## Tocopherol/tocotorienol biosynthesis, homogentisate + phytyl/geranylgeranyl-PP => tocopherol/tocotorienol (module M00112, complete in this genome)
(1) Phytyl diphosphate + Homogentisate => 2-Methyl-6-phytylquinol. Phytyl diphosphate + Homogentisate <=> 2-Methyl-6-phytylquinol + Diphosphate + CO2 (R07500, EC 2.5.1.115). Catalysed by homogentisate phytyltransferase / homogentisate geranylgeranyltransferase: CHLNCDRAFT_52381.
(2) 2-Methyl-6-phytylquinol => 2,3-Dimethyl-5-phytylquinol. 2-Methyl-6-phytylquinol + S-Adenosyl-L-methionine <=> 2,3-Dimethyl-5-phytylquinol + S-Adenosyl-L-homocysteine (R07501, EC 2.1.1.295). Catalysed by MPBQ/MSBQ methyltransferase: CHLNCDRAFT_140353; MPBQ/MSBQ methyltransferase: CHLNCDRAFT_37067.
(3) 2,3-Dimethyl-5-phytylquinol <=> gamma-Tocopherol (R07502, EC 5.5.1.24). Catalysed by tocopherol cyclase: CHLNCDRAFT_19624.
(4) gamma-Tocopherol => alpha-Tocopherol. S-Adenosyl-L-methionine + gamma-Tocopherol <=> S-Adenosyl-L-homocysteine + alpha-Tocopherol (R07236, EC 2.1.1.95). Catalysed by tocopherol O-methyltransferase: CHLNCDRAFT_26131.
(5) From the product of step 1: 2-Methyl-6-phytylquinol <=> delta-Tocopherol (R07503, EC 5.5.1.24). Catalysed by tocopherol cyclase: CHLNCDRAFT_19624.
(6) delta-Tocopherol => beta-Tocopherol. delta-Tocopherol + S-Adenosyl-L-methionine <=> beta-Tocopherol + S-Adenosyl-L-homocysteine (R07504, EC 2.1.1.95). Catalysed by tocopherol O-methyltransferase: CHLNCDRAFT_26131.
(7) From the substrate of step 1: Geranylgeranyl diphosphate + Homogentisate => 6-Geranylgeranyl-2-methylbenzene-1,4-diol. Geranylgeranyl diphosphate + Homogentisate <=> Diphosphate + 6-Geranylgeranyl-2-methylbenzene-1,4-diol + CO2 (R10708, EC 2.5.1.116). Catalysed by homogentisate phytyltransferase / homogentisate geranylgeranyltransferase: CHLNCDRAFT_52381.
(8) 6-Geranylgeranyl-2-methylbenzene-1,4-diol => 6-Geranylgeranyl-2,3-dimethylbenzene-1,4-diol. S-Adenosyl-L-methionine + 6-Geranylgeranyl-2-methylbenzene-1,4-diol <=> S-Adenosyl-L-homocysteine + 6-Geranylgeranyl-2,3-dimethylbenzene-1,4-diol (R10710, EC 2.1.1.295). Catalysed by MPBQ/MSBQ methyltransferase: CHLNCDRAFT_140353; MPBQ/MSBQ methyltransferase: CHLNCDRAFT_37067.
(9) 6-Geranylgeranyl-2,3-dimethylbenzene-1,4-diol => gamma-Tocotrienol. gamma-Tocotrienol <=> 6-Geranylgeranyl-2,3-dimethylbenzene-1,4-diol (R10624, EC 5.5.1.24). Catalysed by tocopherol cyclase: CHLNCDRAFT_19624.
(10) gamma-Tocotrienol => alpha-Tocotrienol. S-Adenosyl-L-methionine + gamma-Tocotrienol <=> S-Adenosyl-L-homocysteine + alpha-Tocotrienol (R10491, EC 2.1.1.95). Catalysed by tocopherol O-methyltransferase: CHLNCDRAFT_26131.
(11) From the product of step 7: 6-Geranylgeranyl-2-methylbenzene-1,4-diol => delta-Tocotrienol. delta-Tocotrienol <=> 6-Geranylgeranyl-2-methylbenzene-1,4-diol (R10623, EC 5.5.1.24). Catalysed by tocopherol cyclase: CHLNCDRAFT_19624.
(12) delta-Tocotrienol => beta-Tocotrienol. S-Adenosyl-L-methionine + delta-Tocotrienol <=> S-Adenosyl-L-homocysteine + beta-Tocotrienol (R10492, EC 2.1.1.95). Catalysed by tocopherol O-methyltransferase: CHLNCDRAFT_26131.

## Plastoquinone biosynthesis, homogentisate + solanesyl-PP => plastoquinol (module M00933, complete in this genome)
(1) Homogentisate + all-trans-Nonaprenyl diphosphate => 2-Methyl-6-solanyl-1,4-benzoquinol. Homogentisate + all-trans-Nonaprenyl diphosphate <=> 2-Methyl-6-solanyl-1,4-benzoquinol + Diphosphate + CO2 (R08782, EC 2.5.1.117). Catalysed by homogentisate solanesyltransferase: CHLNCDRAFT_22974.
(2) 2-Methyl-6-solanyl-1,4-benzoquinol => Plastoquinol-9. S-Adenosyl-L-methionine + 2-Methyl-6-solanyl-1,4-benzoquinol <=> S-Adenosyl-L-homocysteine + Plastoquinol-9 (R10709, EC 2.1.1.295). Catalysed by MPBQ/MSBQ methyltransferase: CHLNCDRAFT_140353; MPBQ/MSBQ methyltransferase: CHLNCDRAFT_37067.

## Phylloquinone biosynthesis, chorismate (+ phytyl-PP) => phylloquinol (module M00932, partly present)
(1) Chorismate <=> Isochorismate (R01717, EC 5.4.4.2). Catalysed by isochorismate synthase / 2-succinyl-5-enolpyruvyl-6-hydroxy-3-cyclohexene-1-carboxylate synthase / 2-succinyl-6-hydroxy-2,4-cyclohexadiene-1-carboxylate synthase / o-succinylbenzoate synthase: CHLNCDRAFT_137782.
(2) Isochorismate => 2-Succinyl-5-enolpyruvyl-6-hydroxy-3-cyclohexene-1-carboxylate. Isochorismate + 2-Oxoglutarate <=> 2-Succinyl-5-enolpyruvyl-6-hydroxy-3-cyclohexene-1-carboxylate + CO2 (R08165, EC 2.2.1.9). Catalysed by isochorismate synthase / 2-succinyl-5-enolpyruvyl-6-hydroxy-3-cyclohexene-1-carboxylate synthase / 2-succinyl-6-hydroxy-2,4-cyclohexadiene-1-carboxylate synthase / o-succinylbenzoate synthase: CHLNCDRAFT_137782.
(3) 2-Succinyl-5-enolpyruvyl-6-hydroxy-3-cyclohexene-1-carboxylate => (1R,6R)-6-Hydroxy-2-succinylcyclohexa-2,4-diene-1-carboxylate. 2-Succinyl-5-enolpyruvyl-6-hydroxy-3-cyclohexene-1-carboxylate <=> (1R,6R)-6-Hydroxy-2-succinylcyclohexa-2,4-diene-1-carboxylate + Pyruvate (R08166, EC 4.2.99.20). Catalysed by isochorismate synthase / 2-succinyl-5-enolpyruvyl-6-hydroxy-3-cyclohexene-1-carboxylate synthase / 2-succinyl-6-hydroxy-2,4-cyclohexadiene-1-carboxylate synthase / o-succinylbenzoate synthase: CHLNCDRAFT_137782.
(4) (1R,6R)-6-Hydroxy-2-succinylcyclohexa-2,4-diene-1-carboxylate => 2-Succinylbenzoate. 2-Succinylbenzoate + H2O <=> (1R,6R)-6-Hydroxy-2-succinylcyclohexa-2,4-diene-1-carboxylate (R04031, EC 4.2.1.113). Catalysed by isochorismate synthase / 2-succinyl-5-enolpyruvyl-6-hydroxy-3-cyclohexene-1-carboxylate synthase / 2-succinyl-6-hydroxy-2,4-cyclohexadiene-1-carboxylate synthase / o-succinylbenzoate synthase: CHLNCDRAFT_137782.
(5) 2-Succinylbenzoate => 2-Succinylbenzoyl-CoA. ATP + 2-Succinylbenzoate + CoA <=> AMP + Diphosphate + 2-Succinylbenzoyl-CoA (R04030, EC 6.2.1.26). Catalysed by o-succinylbenzoate---CoA ligase: CHLNCDRAFT_133905.
(6) 2-Succinylbenzoyl-CoA <=> 1,4-Dihydroxy-2-naphthoyl-CoA. 2-Succinylbenzoyl-CoA <=> 1,4-Dihydroxy-2-naphthoyl-CoA + H2O (R07263, EC 4.1.3.36). Catalysed by naphthoate synthase: CHLNCDRAFT_139232.
(7) 1,4-Dihydroxy-2-naphthoyl-CoA => 1,4-Dihydroxy-2-naphthoate. Reaction R07262. No gene is listed for this step.
(8) 1,4-Dihydroxy-2-naphthoate => 2-Carboxy-1,4-naphthoquinone. Reaction R12254. No gene is listed for this step.
(9) 2-Carboxy-1,4-naphthoquinone + Phytyl diphosphate => 2-Phytyl-1,4-naphthoquinone. Phytyl diphosphate + 2-Carboxy-1,4-naphthoquinone <=> 2-Phytyl-1,4-naphthoquinone + Diphosphate + CO2 (R12255, EC 2.5.1.130). Catalysed by 2-carboxy-1,4-naphthoquinone phytyltransferase: CHLNCDRAFT_48633.
(10) 2-Phytyl-1,4-naphthoquinone => Demethylphylloquinol. Reaction R11061. No gene is listed for this step.
(11) Demethylphylloquinol => Phylloquinol. Demethylphylloquinol + S-Adenosyl-L-methionine <=> Phylloquinol + S-Adenosyl-L-homocysteine (R04994, EC 2.1.1.329). Catalysed by demethylphylloquinol methyltransferase: CHLNCDRAFT_48897.

## Ubiquinone biosynthesis, eukaryotes, 4-hydroxybenzoate + polyprenyl-PP => ubiquinone (module M00128, partly present)
(1) 4-Hydroxybenzoate + all-trans-Polyprenyl diphosphate => 4-Hydroxy-3-polyprenylbenzoate. all-trans-Polyprenyl diphosphate + 4-Hydroxybenzoate <=> 4-Hydroxy-3-polyprenylbenzoate + Diphosphate (R05000, EC 2.5.1.39). Catalysed by 4-hydroxybenzoate polyprenyltransferase: CHLNCDRAFT_9858.
(2) 4-Hydroxy-3-polyprenylbenzoate => 3,4-Dihydroxy-5-polyprenylbenzoate. 4-Hydroxy-3-polyprenylbenzoate + 2 Reduced [2Fe-2S] ferredoxin + Oxygen + 2 H+ <=> 3,4-Dihydroxy-5-polyprenylbenzoate + 2 Oxidized [2Fe-2S] ferredoxin + H2O (R08770, EC 1.14.15.45). Catalysed by 4-hydroxy-3-polyprenylbenzoate 5-hydroxylase / 2-methoxy-6-polyprenylphenol 4-hydroxylase: CHLNCDRAFT_49348.
(3) 3,4-Dihydroxy-5-polyprenylbenzoate => 3-Methoxy-4-hydroxy-5-polyprenylbenzoate. Reaction R08771. No gene is listed for this step.
(4) 3-Methoxy-4-hydroxy-5-polyprenylbenzoate => 2-Polyprenyl-6-methoxyphenol. 3-Methoxy-4-hydroxy-5-polyprenylbenzoate <=> 2-Polyprenyl-6-methoxyphenol + CO2 (R08772, EC 4.1.1.130). Catalysed by 4-hydroxy-3-methoxy-5-polyprenylbenzoate decarboxylase: CHLNCDRAFT_141230.
(5) 2-Polyprenyl-6-methoxyphenol => 2-Methoxy-6-all-trans-polyprenyl-1,4-benzoquinol. 2-Polyprenyl-6-methoxyphenol + 2 Reduced [2Fe-2S] ferredoxin + Oxygen + 2 H+ <=> 2-Methoxy-6-all-trans-polyprenyl-1,4-benzoquinol + 2 Oxidized [2Fe-2S] ferredoxin + H2O (R13426, EC 1.14.15.46). Catalysed by 4-hydroxy-3-polyprenylbenzoate 5-hydroxylase / 2-methoxy-6-polyprenylphenol 4-hydroxylase: CHLNCDRAFT_49348.
(6) 2-Methoxy-6-all-trans-polyprenyl-1,4-benzoquinol => 5-Methoxy-2-methyl-3-(all-trans-polyprenyl)benzene-1,4-diol. S-Adenosyl-L-methionine + 2-Methoxy-6-all-trans-polyprenyl-1,4-benzoquinol <=> S-Adenosyl-L-homocysteine + 5-Methoxy-2-methyl-3-(all-trans-polyprenyl)benzene-1,4-diol (R09737, EC 2.1.1.201). Catalysed by 2-methoxy-6-polyprenyl-1,4-benzoquinol methylase: CHLNCDRAFT_135406.
(7) 5-Methoxy-2-methyl-3-(all-trans-polyprenyl)benzene-1,4-diol <=> 2-Polyprenyl-3-methyl-6-methoxy-1,4-benzoquinone. Reaction R13456. No gene is listed for this step.
(8) 2-Polyprenyl-3-methyl-6-methoxy-1,4-benzoquinone => 2-Polyprenyl-3-methyl-5-hydroxy-6-methoxy-1,4-benzoquinone. Reaction R13408. No gene is listed for this step.
(9) 2-Polyprenyl-3-methyl-5-hydroxy-6-methoxy-1,4-benzoquinone <=> Ubiquinone. Reaction R08781. No gene is listed for this step.

## Further reactions
* Phylloquinone => Phylloquinol. Phylloquinone + NADH + H+ <=> Phylloquinol + NAD+ (R03816, EC 1.6.5.2). Catalysed by NAD(P)H dehydrogenase (quinone): CHLNCDRAFT_144498, CHLNCDRAFT_30702.
* Menaquinone => Menaquinol. Menaquinone + H+ + NADH <=> Menaquinol + NAD+ (R02964, EC 1.6.5.2). Catalysed by NAD(P)H dehydrogenase (quinone): CHLNCDRAFT_144498, CHLNCDRAFT_30702.
* 3-(4-Hydroxyphenyl)pyruvate => Homogentisate. 3-(4-Hydroxyphenyl)pyruvate + Oxygen <=> Homogentisate + CO2 (R02521, EC 1.13.11.27). Catalysed by 4-hydroxyphenylpyruvate dioxygenase: CHLNCDRAFT_20078.
* 2-Polyprenyl-6-methoxyphenol + Oxygen <=> 2-Polyprenyl-6-methoxy-1,4-benzoquinone + H2O (R08773, EC 1.14.13.-). Catalysed by 4-hydroxy-3-polyprenylbenzoate 5-hydroxylase / 2-methoxy-6-polyprenylphenol 4-hydroxylase: CHLNCDRAFT_49348.
* 2-Polyprenyl-6-methoxy-1,4-benzoquinone + S-Adenosyl-L-methionine <=> 2-Polyprenyl-3-methyl-6-methoxy-1,4-benzoquinone + S-Adenosyl-L-homocysteine (R08774). Catalysed by 2-methoxy-6-polyprenyl-1,4-benzoquinol methylase: CHLNCDRAFT_135406.

## Modules complete in this genome
* Tocopherol/tocotorienol biosynthesis, homogentisate + phytyl/geranylgeranyl-PP => tocopherol/tocotorienol (M00112)
* Plastoquinone biosynthesis, homogentisate + solanesyl-PP => plastoquinol (M00933)
